Valine, leucine and isoleucine biosynthesis in Photobacterium phosphoreum
Subsystem of Photobacterium_phosphoreum_S49_bc44_testmultiplegenomes (TheMEMOLab/SalmonMicrobialGenomeAtlas_SMGA), a genome-scale metabolic model of Photobacterium phosphoreum. It holds 11 reactions and 17 genes.
The model file names no subsystems; reactions are grouped by the subsystem or pathway that their identifiers have in BiGG, VMH, KEGG or MetaCyc, so a group may be only a fragment of its pathway.

- CO2 + NADH + 2-Oxobutanoate ⇌ NAD+ + D-erythro-3-Methylmalate in the cytosol. 2R 3S 3 methylmalate NAD plus oxidoreductase (EC 1.1.1.85), encoded by Photobacterium_phosphoreum_S49_bc44__testmultiplegenomes.RAST.CDS.1546.
- Pyruvate + L-Valine ⇌ L-Alanine + 3-Methyl-2-oxobutanoate in the cytosol. L Valine pyruvate aminotransferase (EC 2.6.1.66), encoded by Photobacterium_phosphoreum_S49_bc44__testmultiplegenomes.RAST.CDS.1922 or Photobacterium_phosphoreum_S49_bc44__testmultiplegenomes.RAST.CDS.1923.
- H2O + Acetyl-CoA + 3-Methyl-2-oxobutanoate → H+ + CoA + 3-Carboxy-3-hydroxy-4-methylpentanoate in the cytosol. acetyl CoA 3 methyl 2 oxobutanoate C acetyltransferase thioester hydrolysing carboxymethyl forming (EC 2.3.3.13, 4.1.3.12), encoded by Photobacterium_phosphoreum_S49_bc44__testmultiplegenomes.RAST.CDS.1545.
- 3-Carboxy-3-hydroxy-4-methylpentanoate ⇌ H2O + 2-Isopropylmaleate in the cytosol. 2 Isopropylmalate hydro lyase (EC 4.2.1.33), encoded by (Photobacterium_phosphoreum_S49_bc44__testmultiplegenomes.RAST.CDS.1549 or Photobacterium_phosphoreum_S49_bc44__testmultiplegenomes.RAST.CDS.1550) or ((Photobacterium_phosphoreum_S49_bc44__testmultiplegenomes.RAST.CDS.1547 or Photobacterium_phosphoreum_S49_bc44__testmultiplegenomes.RAST.CDS.1548) and (Photobacterium_phosphoreum_S49_bc44__testmultiplegenomes.RAST.CDS.1549 or Photobacterium_phosphoreum_S49_bc44__testmultiplegenomes.RAST.CDS.1550)) or (Photobacterium_phosphoreum_S49_bc44__testmultiplegenomes.RAST.CDS.1547 or Photobacterium_phosphoreum_S49_bc44__testmultiplegenomes.RAST.CDS.1548).
- 3-Carboxy-2-hydroxy-4-methylpentanoate ⇌ H2O + 2-Isopropylmaleate in the cytosol. 3 Isopropylmalate hydro lyase (EC 4.2.1.33), encoded by (Photobacterium_phosphoreum_S49_bc44__testmultiplegenomes.RAST.CDS.1550 or Photobacterium_phosphoreum_S49_bc44__testmultiplegenomes.RAST.CDS.1549) or ((Photobacterium_phosphoreum_S49_bc44__testmultiplegenomes.RAST.CDS.1550 or Photobacterium_phosphoreum_S49_bc44__testmultiplegenomes.RAST.CDS.1549) and (Photobacterium_phosphoreum_S49_bc44__testmultiplegenomes.RAST.CDS.1547 or Photobacterium_phosphoreum_S49_bc44__testmultiplegenomes.RAST.CDS.1548)) or (Photobacterium_phosphoreum_S49_bc44__testmultiplegenomes.RAST.CDS.1547 or Photobacterium_phosphoreum_S49_bc44__testmultiplegenomes.RAST.CDS.1548).
- NAD+ + 3-Carboxy-2-hydroxy-4-methylpentanoate ⇌ H+ + NADH + 3-Carboxy-4-methyl-2-oxopentanoate in the cytosol. 3 Isopropylmalate NAD plus oxidoreductase (EC 1.1.1.85), encoded by Photobacterium_phosphoreum_S49_bc44__testmultiplegenomes.RAST.CDS.1546.
- H+ + 3-Carboxy-4-methyl-2-oxopentanoate → CO2 + 4-Methyl-2-oxopentanoate in the cytosol. R01652, encoded by unknown gene.
- NADP+ + (R)-2,3-Dihydroxy-3-methylbutanoate ⇌ H+ + NADPH + 2-Oxo-3-hydroxyisovalerate in the cytosol. 2 3 Dihydroxy 3 methylbutanoate NADP plus oxidoreductase isomerizing (EC 1.1.1.86), encoded by Photobacterium_phosphoreum_S49_bc44__testmultiplegenomes.RAST.CDS.1939 or Photobacterium_phosphoreum_S49_bc44__testmultiplegenomes.RAST.CDS.1940.
- NADP+ + (R)-2,3-Dihydroxy-3-methylpentanoate ⇌ H+ + NADPH + (R)-3-Hydroxy-3-methyl-2-oxopentanoate in the cytosol. 2 3 Dihydroxy 3 methylpentanoate NADP plus oxidoreductase isomerizing (EC 1.1.1.86), encoded by Photobacterium_phosphoreum_S49_bc44__testmultiplegenomes.RAST.CDS.1939 or Photobacterium_phosphoreum_S49_bc44__testmultiplegenomes.RAST.CDS.1940.
- (R)-2,3-Dihydroxy-3-methylpentanoate → H2O + (S)-3-Methyl-2-oxopentanoate in the cytosol. 2 3 Dihydroxy 3 methylpentanoate hydro lyase (EC 4.2.1.9), encoded by Photobacterium_phosphoreum_S49_bc44__testmultiplegenomes.RAST.CDS.1875 or Photobacterium_phosphoreum_S49_bc44__testmultiplegenomes.RAST.CDS.1874.
- H+ + Pyruvate + 2-Oxobutanoate → CO2 + (S)-2-Aceto-2-hydroxybutanoate in the cytosol. pyruvate 2 oxobutanoate acetaldehydetransferase decarboxylating (EC 2.2.1.6), encoded by Photobacterium_phosphoreum_S49_bc44__testmultiplegenomes.RAST.CDS.3232 or (Photobacterium_phosphoreum_S49_bc44__testmultiplegenomes.RAST.CDS.1541 or Photobacterium_phosphoreum_S49_bc44__testmultiplegenomes.RAST.CDS.1871) or (Photobacterium_phosphoreum_S49_bc44__testmultiplegenomes.RAST.CDS.1872 or Photobacterium_phosphoreum_S49_bc44__testmultiplegenomes.RAST.CDS.1540).

Genes: Photobacterium_phosphoreum_S49_bc44__testmultiplegenomes.RAST.CDS.1546, Photobacterium_phosphoreum_S49_bc44__testmultiplegenomes.RAST.CDS.1545, Photobacterium_phosphoreum_S49_bc44__testmultiplegenomes.RAST.CDS.1922, Photobacterium_phosphoreum_S49_bc44__testmultiplegenomes.RAST.CDS.1923, Photobacterium_phosphoreum_S49_bc44__testmultiplegenomes.RAST.CDS.1549, Photobacterium_phosphoreum_S49_bc44__testmultiplegenomes.RAST.CDS.1550, Photobacterium_phosphoreum_S49_bc44__testmultiplegenomes.RAST.CDS.1547, Photobacterium_phosphoreum_S49_bc44__testmultiplegenomes.RAST.CDS.1548, Photobacterium_phosphoreum_S49_bc44__testmultiplegenomes.RAST.CDS.1939, Photobacterium_phosphoreum_S49_bc44__testmultiplegenomes.RAST.CDS.1940, Photobacterium_phosphoreum_S49_bc44__testmultiplegenomes.RAST.CDS.1875, Photobacterium_phosphoreum_S49_bc44__testmultiplegenomes.RAST.CDS.1874, Photobacterium_phosphoreum_S49_bc44__testmultiplegenomes.RAST.CDS.3232, Photobacterium_phosphoreum_S49_bc44__testmultiplegenomes.RAST.CDS.1541, Photobacterium_phosphoreum_S49_bc44__testmultiplegenomes.RAST.CDS.1871, Photobacterium_phosphoreum_S49_bc44__testmultiplegenomes.RAST.CDS.1872, Photobacterium_phosphoreum_S49_bc44__testmultiplegenomes.RAST.CDS.1540